LPS O-antigen biosynthesis in Pseudomonas orientalis

Class: Bacterial outer membrane biogenesis. Proteins placed by automatic annotation (unreviewed entries).

Member: dTDP-4-dehydrorhamnose reductase (EC 1.1.1.133). Genes: SAMN04490197_3011 (A0A0R2ZZ95), SAMN04490197_4043 (A0A1H2GUH2), SAMN04490197_5533 (A0A1H2I2W4)
  dTDP-beta-L-rhamnose + NADP(+) = dTDP-4-dehydro-beta-L-rhamnose + NADPH + H(+) [RHEA:21796]
